Organism: Eutrema salsugineum
Source: PlantRegMap
Method: promoter scan with the factor's binding motif, no further support

Genes with the motif in their promoter (150):
Thhalv10000601m.g, Thhalv10015218m.g, Thhalv10006375m.g, Thhalv10012888m.g, Thhalv10025197m.g, Thhalv10013341m.g, Thhalv10011997m.g, Thhalv10000651m.g, Thhalv10019541m.g, Thhalv10028371m.g, Thhalv10016712m.g, Thhalv10022883m.g, Thhalv10008477m.g, Thhalv10003142m.g, Thhalv10025270m.g, Thhalv10005447m.g, Thhalv10024152m.g, Thhalv10028000m.g, Thhalv10017660m.g, Thhalv10008344m.g, Thhalv10005327m.g, Thhalv10017011m.g, Thhalv10015753m.g, Thhalv10025482m.g, Thhalv10022899m.g,
Thhalv10027546m.g, Thhalv10003190m.g, Thhalv10006701m.g, Thhalv10026930m.g, Thhalv10005832m.g, Thhalv10011970m.g, Thhalv10007258m.g, Thhalv10002117m.g, Thhalv10010004m.g, Thhalv10018328m.g, Thhalv10012572m.g, Thhalv10018327m.g, Thhalv10027269m.g, Thhalv10013213m.g, Thhalv10004573m.g, Thhalv10019426m.g, Thhalv10013941m.g, Thhalv10011599m.g, Thhalv10012443m.g, Thhalv10029235m.g, Thhalv10009363m.g, Thhalv10013996m.g, Thhalv10000587m.g, Thhalv10000915m.g, Thhalv10014254m.g,
Thhalv10019599m.g, Thhalv10024003m.g, Thhalv10012677m.g, Thhalv10020765m.g, Thhalv10002695m.g, Thhalv10001423m.g, Thhalv10017743m.g, Thhalv10012895m.g, Thhalv10019187m.g, Thhalv10015496m.g, Thhalv10013904m.g, Thhalv10015750m.g, Thhalv10004431m.g, Thhalv10026142m.g, Thhalv10025257m.g, Thhalv10028998m.g, Thhalv10008080m.g, Thhalv10005389m.g, Thhalv10023927m.g, Thhalv10006213m.g, Thhalv10001127m.g, Thhalv10017663m.g, Thhalv10013883m.g, Thhalv10019674m.g, Thhalv10011233m.g,
Thhalv10025518m.g, Thhalv10021194m.g, Thhalv10013826m.g, Thhalv10024437m.g, Thhalv10028961m.g, Thhalv10010528m.g, Thhalv10010059m.g, Thhalv10005949m.g, Thhalv10002472m.g, Thhalv10008305m.g, Thhalv10024721m.g, Thhalv10002838m.g, Thhalv10025874m.g, Thhalv10014282m.g, Thhalv10008909m.g, Thhalv10023747m.g, Thhalv10006901m.g, Thhalv10023021m.g, Thhalv10026750m.g, Thhalv10001407m.g, Thhalv10012682m.g, Thhalv10003373m.g, Thhalv10023117m.g, Thhalv10009260m.g, Thhalv10022677m.g,
Thhalv10028633m.g, Thhalv10011894m.g, Thhalv10023835m.g, Thhalv10021298m.g, Thhalv10008362m.g, Thhalv10000840m.g, Thhalv10012313m.g, Thhalv10025252m.g, Thhalv10017381m.g, Thhalv10020865m.g, Thhalv10026210m.g, Thhalv10014811m.g, Thhalv10021263m.g, Thhalv10020350m.g, Thhalv10025616m.g, Thhalv10021480m.g, Thhalv10003556m.g, Thhalv10003712m.g, Thhalv10015197m.g, Thhalv10007781m.g, Thhalv10014860m.g, Thhalv10025912m.g, Thhalv10002771m.g, Thhalv10015497m.g, Thhalv10006999m.g,
Thhalv10022890m.g, Thhalv10020418m.g, Thhalv10015298m.g, Thhalv10011363m.g, Thhalv10016696m.g, Thhalv10003665m.g, Thhalv10009087m.g, Thhalv10018567m.g, Thhalv10019129m.g, Thhalv10002271m.g, Thhalv10023578m.g, Thhalv10012166m.g, Thhalv10015968m.g, Thhalv10027872m.g, Thhalv10020665m.g, Thhalv10011620m.g, Thhalv10022685m.g, Thhalv10010354m.g, Thhalv10002354m.g, Thhalv10014188m.g, Thhalv10004824m.g, Thhalv10017149m.g, Thhalv10005416m.g, Thhalv10028838m.g, Thhalv10002828m.g

Regulon: Thhalv10000981m.g targets
